# RNA processing > RNA modification > thiolation > CTU1-URM1 pathway > CTU1-CTU2 tRNA thiouridylase complex

Organism: Oryza brachyantha
Source: MapMan bin assignment (PLAZA 5.0)

RNA processing > RNA modification > thiolation > CTU1-URM1 pathway > CTU1-CTU2 tRNA thiouridylase complex > component CTU1 (2):
NCS6 OB11G19470

RNA processing > RNA modification > thiolation > CTU1-URM1 pathway > CTU1-CTU2 tRNA thiouridylase complex > component CTU2 (1):
- LOC102722824 (cytoplasmic tRNA 2-thiolation protein 2)

Identifier: 16.5.5.1.4
Parent bin: RNA processing > RNA modification > thiolation > CTU1-URM1 pathway
Child terms with annotated genes: RNA processing > RNA modification > thiolation > CTU1-URM1 pathway > CTU1-CTU2 tRNA thiouridylase complex > component CTU1 (2); RNA processing > RNA modification > thiolation > CTU1-URM1 pathway > CTU1-CTU2 tRNA thiouridylase complex > component CTU2 (1)
